Organism: Metarhizium hybridum. Proteins placed by automatic annotation (unreviewed entries).

Member: 3-hydroxyisobutyrate dehydrogenase (EC 1.1.1.31). Genes: MAN_02830 (A0A0B4GI21)
  3-hydroxy-2-methylpropanoate + NAD(+) = 2-methyl-3-oxopropanoate + NADH + H(+) [RHEA:17681]

Pathway: L-valine degradation (amino-acid degradation) in Metarhizium hybridum.
